Organism: Acinetobacter gerneri DSM 14967 = CIP 107464 = MTCC 9824. Proteins placed by automatic annotation (unreviewed entries).

Member: cysteine desulfurase (EC 2.8.1.7). Genes: iscS (F960_02851, N8ZHB6)
  (sulfur carrier)-H + L-cysteine = (sulfur carrier)-SH + L-alanine [RHEA:43892]

Pathway: iron-sulfur cluster biosynthesis (cofactor biosynthesis) in Acinetobacter gerneri DSM 14967 = CIP 107464 = MTCC 9824.
